DNA replication in Rickettsia philipii str. 364D

Class: Genetic information processing. Proteins placed by automatic annotation (unreviewed entries).

Member: ribonucleoside-diphosphate reductase (EC 1.17.4.1). Genes: RSA_03620 (H6PTT7), nrdF (RSA_03630, H6PTT9)
  a 2'-deoxyribonucleoside 5'-diphosphate + [thioredoxin]-disulfide + H2O = a ribonucleoside 5'-diphosphate + [thioredoxin]-dithiol [RHEA:23252]
